phaeogem Laminaria digitata MALE: Fe(II) oxidation
Organism: Laminaria digitata
3 reactions and 158 genes.

1. CYTOCHROME-C-OXIDASE-RXN
   8 H+ [cytosol] + dioxygen [cytosol] + 4 a reduced c-type cytochrome [extracellular] → 4 H+ [extracellular] + 2 H2O [cytosol] + 4 an oxidized c-type cytochrome [extracellular]
   Genes: (L_digitata_M_contig375_5_1 and L_digitata_M_contig132528_2_1 and L_digitata_M_contig90740_1_1) or (L_digitata_M_contig145957_1_1 and L_digitata_M_contig375_8_1 and L_digitata_M_contig63361_1_1) or (L_digitata_M_contig3796_4_1) or (L_digitata_M_contig133601_2_1 and L_digitata_M_contig375_3_1 and L_digitata_M_contig109874_1_1 and L_digitata_M_contig90740_2_1) or (L_digitata_M_contig21459_1_1) or (L_digitata_M_contig17150_2_1) or (L_digitata_M_contig90740_1_1) or (L_digitata_M_contig117681_1_1 and L_digitata_M_contig147635_1_1) or (L_digitata_M_contig375_3_1) or (L_digitata_M_contig132528_2_1) or (L_digitata_M_contig5769_4_1) or (L_digitata_M_contig13935_4_1) or (L_digitata_M_contig145957_1_1 and L_digitata_M_contig63361_1_1) or (L_digitata_M_contig17150_2_1 and L_digitata_M_contig5769_4_1) or (L_digitata_M_contig375_5_1) or (L_digitata_M_contig155370_1_1 and L_digitata_M_contig75856_4_1 and L_digitata_M_contig2479_2_1 and L_digitata_M_contig124074_1_1 and L_digitata_M_contig89358_1_1) or (L_digitata_M_contig145957_1_1) or (L_digitata_M_contig123161_1_1) or (L_digitata_M_contig65655_1_1) or (L_digitata_M_contig109874_1_1) or (L_digitata_M_contig133601_2_1 and L_digitata_M_contig90740_2_1) or (L_digitata_M_contig145582_1_1) or (L_digitata_M_contig140765_1_1) or (L_digitata_M_contig90740_2_1) or (L_digitata_M_contig80088_2_1) or (L_digitata_M_contig13935_3_1) or (L_digitata_M_contig80088_1_1) or (L_digitata_M_contig103103_1_1)

2. NADH dehydrogenase (ubiquinone-8 ) (NADH-DEHYDROG-A-RXN)
   NADH [cytosol] + a ubiquinone [cytosol] + 5 H+ [cytosol] ⇌ 4 H+ [extracellular] + NAD+ [cytosol] + a ubiquinol [cytosol]
   Genes: (L_digitata_M_contig3404_5_1) or (L_digitata_M_contig147392_1_1) or (L_digitata_M_contig145385_1_1) or (L_digitata_M_contig150728_1_1) or (L_digitata_M_contig110353_2_1) or (L_digitata_M_contig46611_1_1 and L_digitata_M_contig57361_1_1) or (L_digitata_M_contig16526_1_1) or (L_digitata_M_contig108825_2_1) or (L_digitata_M_contig8958_1_1 and L_digitata_M_contig119009_1_1 and L_digitata_M_contig91879_1_1 and L_digitata_M_contig83180_1_1) or (L_digitata_M_contig128334_1_1 and L_digitata_M_contig7726_2_1 and L_digitata_M_contig124555_1_1) or (L_digitata_M_contig155718_1_1) or (L_digitata_M_contig1854_1_1 and L_digitata_M_contig93034_1_1 and L_digitata_M_contig127550_1_1) or (L_digitata_M_contig137541_1_1 and L_digitata_M_contig93926_1_1) or (L_digitata_M_contig148999_1_1 and L_digitata_M_contig148998_1_1) or (L_digitata_M_contig109623_1_1) or (L_digitata_M_contig375_2_1 and L_digitata_M_contig151286_1_1) or (L_digitata_M_contig110179_1_1) or (L_digitata_M_contig128639_1_1) or (L_digitata_M_contig96134_2_1 and L_digitata_M_contig127662_1_1 and L_digitata_M_contig139375_1_1) or (L_digitata_M_contig3179_2_1) or (L_digitata_M_contig166_1_1) or (L_digitata_M_contig148814_1_1) or (L_digitata_M_contig57361_2_1 and L_digitata_M_contig142435_1_1) or (L_digitata_M_contig150129_1_1) or (L_digitata_M_contig93613_1_1 and L_digitata_M_contig123318_1_1) or (L_digitata_M_contig1330_6_1) or (L_digitata_M_contig1854_3_1) or (L_digitata_M_contig123678_1_1) or (L_digitata_M_contig5694_2_1) or (L_digitata_M_contig6393_1_1) or (L_digitata_M_contig37376_1_1) or (L_digitata_M_contig71565_3_1) or (L_digitata_M_contig11243_1_1) or (L_digitata_M_contig142397_1_1) or (L_digitata_M_contig137363_1_1) or (L_digitata_M_contig11488_2_1) or (L_digitata_M_contig125503_1_1 and L_digitata_M_contig100302_1_1 and L_digitata_M_contig65281_1_1) or (L_digitata_M_contig29992_2_1 and L_digitata_M_contig147659_2_1) or (L_digitata_M_contig50604_1_1) or (L_digitata_M_contig154238_1_1) or (L_digitata_M_contig112_3_1) or (L_digitata_M_contig29992_2_1 and L_digitata_M_contig93926_1_1 and L_digitata_M_contig148425_1_1 and L_digitata_M_contig147659_2_1 and L_digitata_M_contig150129_1_1 and L_digitata_M_contig119718_1_1 and L_digitata_M_contig137541_1_1) or (L_digitata_M_contig46611_2_1 and L_digitata_M_contig148998_1_1 and L_digitata_M_contig148999_1_1 and L_digitata_M_contig71565_1_1 and L_digitata_M_contig57361_3_1) or (L_digitata_M_contig375_6_1) or (L_digitata_M_contig23902_2_1 and L_digitata_M_contig16526_1_1 and L_digitata_M_contig154238_1_1 and L_digitata_M_contig112190_1_1 and L_digitata_M_contig154395_1_1 and L_digitata_M_contig120691_1_1 and L_digitata_M_contig150728_1_1) or (L_digitata_M_contig123318_1_1 and L_digitata_M_contig71565_3_1 and L_digitata_M_contig149883_1_1 and L_digitata_M_contig108825_2_1 and L_digitata_M_contig375_9_1 and L_digitata_M_contig93613_1_1) or (L_digitata_M_contig4651_2_1) or (L_digitata_M_contig1129_2_1) or (L_digitata_M_contig375_2_1) or (L_digitata_M_contig154395_1_1 and L_digitata_M_contig112190_1_1) or (L_digitata_M_contig149883_1_1) or (L_digitata_M_contig110102_1_1 and L_digitata_M_contig147659_1_1) or (L_digitata_M_contig46611_3_1 and L_digitata_M_contig71565_2_1) or (L_digitata_M_contig108825_2_1 and L_digitata_M_contig375_9_1) or (L_digitata_M_contig1854_3_1 and L_digitata_M_contig1854_2_1 and L_digitata_M_contig148814_1_1) or (L_digitata_M_contig28153_2_1) or (L_digitata_M_contig147659_2_1) or (L_digitata_M_contig142435_2_1) or (L_digitata_M_contig1854_1_1 and L_digitata_M_contig96134_1_1 and L_digitata_M_contig147392_1_1 and L_digitata_M_contig142397_1_1 and L_digitata_M_contig148814_1_1 and L_digitata_M_contig1854_2_1 and L_digitata_M_contig93034_1_1 and L_digitata_M_contig127550_1_1 and L_digitata_M_contig1854_3_1) or (L_digitata_M_contig17139_1_1 and L_digitata_M_contig90576_1_1) or (L_digitata_M_contig74095_1_1) or (L_digitata_M_contig17139_1_1) or (L_digitata_M_contig1854_3_1 and L_digitata_M_contig148814_1_1) or (L_digitata_M_contig100921_3_1) or (L_digitata_M_contig71119_2_1) or (L_digitata_M_contig37376_1_1 and L_digitata_M_contig50604_1_1) or (L_digitata_M_contig7726_2_1) or (L_digitata_M_contig375_1_1) or (L_digitata_M_contig154238_1_1 and L_digitata_M_contig16526_1_1) or (L_digitata_M_contig117285_2_1 and L_digitata_M_contig100921_2_1) or (L_digitata_M_contig74311_1_1) or (L_digitata_M_contig375_9_1) or (L_digitata_M_contig1854_1_1 and L_digitata_M_contig96134_1_1 and L_digitata_M_contig147392_1_1 and L_digitata_M_contig142397_1_1 and L_digitata_M_contig93034_1_1 and L_digitata_M_contig127550_1_1) or (L_digitata_M_contig928_10_1) or (L_digitata_M_contig151286_1_1) or (L_digitata_M_contig148425_1_1 and L_digitata_M_contig29992_2_1 and L_digitata_M_contig147659_2_1 and L_digitata_M_contig119718_1_1) or (L_digitata_M_contig83180_1_1 and L_digitata_M_contig119009_1_1 and L_digitata_M_contig8958_1_1 and L_digitata_M_contig91879_1_1 and L_digitata_M_contig11488_2_1) or (L_digitata_M_contig29992_2_1) or (L_digitata_M_contig110165_1_1) or (L_digitata_M_contig1854_1_1) or (L_digitata_M_contig71863_1_1) or (L_digitata_M_contig96134_1_1) or (L_digitata_M_contig120691_1_1) or (L_digitata_M_contig110353_3_1 and L_digitata_M_contig142435_2_1 and L_digitata_M_contig147659_1_1 and L_digitata_M_contig110102_1_1) or (L_digitata_M_contig69472_1_1) or (L_digitata_M_contig23902_2_1 and L_digitata_M_contig16526_1_1 and L_digitata_M_contig154238_1_1 and L_digitata_M_contig112190_1_1 and L_digitata_M_contig154395_1_1) or (L_digitata_M_contig92499_2_1) or (L_digitata_M_contig100921_3_1 and L_digitata_M_contig110179_1_1) or (L_digitata_M_contig154395_1_1) or (L_digitata_M_contig150728_1_1 and L_digitata_M_contig120691_1_1) or (L_digitata_M_contig149883_1_1 and L_digitata_M_contig93613_1_1 and L_digitata_M_contig123318_1_1 and L_digitata_M_contig71565_3_1) or (L_digitata_M_contig154395_1_1 and L_digitata_M_contig112190_1_1 and L_digitata_M_contig154238_1_1 and L_digitata_M_contig16526_1_1) or (L_digitata_M_contig23902_2_1) or (L_digitata_M_contig104453_1_1) or (L_digitata_M_contig119471_1_1) or (L_digitata_M_contig102701_1_1) or (L_digitata_M_contig109809_1_1) or (L_digitata_M_contig119718_2_1) or (L_digitata_M_contig148814_2_1) or (L_digitata_M_contig129663_1_1) or (L_digitata_M_contig143542_1_1) or (L_digitata_M_contig96278_1_1) or (L_digitata_M_contig155177_1_1) or (L_digitata_M_contig150754_1_1) or (L_digitata_M_contig147179_1_1) or (L_digitata_M_contig103681_1_1) or (L_digitata_M_contig141141_1_1) or (L_digitata_M_contig129388_1_1) or (L_digitata_M_contig132407_1_1)

3. ubiquinol-cytochrome-c reductase (RXN-15829)
   2 an oxidized CycA1 cytochrome [extracellular] + a ubiquinol [cytosol] ⇌ 2 H+ [cytosol] + 2 a reduced CycA1 cytochrome [extracellular] + a ubiquinone [cytosol]
   Genes: (L_digitata_M_contig23161_2_1) or (L_digitata_M_contig139272_1_1) or (L_digitata_M_contig28287_2_1) or (L_digitata_M_contig152177_1_1) or (L_digitata_M_contig152177_1_1 and L_digitata_M_contig116513_1_1) or (L_digitata_M_contig106531_1_1 and L_digitata_M_contig28287_2_1) or (L_digitata_M_contig1807_4_1) or (L_digitata_M_contig2018_2_1) or (L_digitata_M_contig8013_2_1 and L_digitata_M_contig1807_4_1) or (L_digitata_M_contig41747_1_1) or (L_digitata_M_contig112968_1_1 and L_digitata_M_contig79390_3_1 and L_digitata_M_contig112839_1_1) or (L_digitata_M_contig42054_1_1) or (L_digitata_M_contig375_4_1) or (L_digitata_M_contig31713_1_1)

Genes: L_digitata_M_contig375_5_1, L_digitata_M_contig132528_2_1, L_digitata_M_contig90740_1_1, L_digitata_M_contig145957_1_1, L_digitata_M_contig375_8_1, L_digitata_M_contig63361_1_1, L_digitata_M_contig3796_4_1, L_digitata_M_contig133601_2_1, L_digitata_M_contig375_3_1, L_digitata_M_contig109874_1_1, L_digitata_M_contig90740_2_1, L_digitata_M_contig21459_1_1, L_digitata_M_contig17150_2_1, L_digitata_M_contig117681_1_1, L_digitata_M_contig147635_1_1, L_digitata_M_contig5769_4_1, L_digitata_M_contig13935_4_1, L_digitata_M_contig155370_1_1, L_digitata_M_contig75856_4_1, L_digitata_M_contig2479_2_1, L_digitata_M_contig124074_1_1, L_digitata_M_contig89358_1_1, L_digitata_M_contig123161_1_1, L_digitata_M_contig65655_1_1, L_digitata_M_contig145582_1_1, L_digitata_M_contig140765_1_1, L_digitata_M_contig80088_2_1, L_digitata_M_contig13935_3_1, L_digitata_M_contig80088_1_1, L_digitata_M_contig103103_1_1, L_digitata_M_contig3404_5_1, L_digitata_M_contig147392_1_1, L_digitata_M_contig145385_1_1, L_digitata_M_contig150728_1_1, L_digitata_M_contig110353_2_1, L_digitata_M_contig46611_1_1, L_digitata_M_contig57361_1_1, L_digitata_M_contig16526_1_1, L_digitata_M_contig108825_2_1, L_digitata_M_contig8958_1_1, L_digitata_M_contig119009_1_1, L_digitata_M_contig91879_1_1, L_digitata_M_contig83180_1_1, L_digitata_M_contig128334_1_1, L_digitata_M_contig7726_2_1, L_digitata_M_contig124555_1_1, L_digitata_M_contig155718_1_1, L_digitata_M_contig1854_1_1, L_digitata_M_contig93034_1_1, L_digitata_M_contig127550_1_1, L_digitata_M_contig137541_1_1, L_digitata_M_contig93926_1_1, L_digitata_M_contig148999_1_1, L_digitata_M_contig148998_1_1, L_digitata_M_contig109623_1_1, L_digitata_M_contig375_2_1, L_digitata_M_contig151286_1_1, L_digitata_M_contig110179_1_1, L_digitata_M_contig128639_1_1, L_digitata_M_contig96134_2_1, L_digitata_M_contig127662_1_1, L_digitata_M_contig139375_1_1, L_digitata_M_contig3179_2_1, L_digitata_M_contig166_1_1, L_digitata_M_contig148814_1_1, L_digitata_M_contig57361_2_1, L_digitata_M_contig142435_1_1, L_digitata_M_contig150129_1_1, L_digitata_M_contig93613_1_1, L_digitata_M_contig123318_1_1, L_digitata_M_contig1330_6_1, L_digitata_M_contig1854_3_1, L_digitata_M_contig123678_1_1, L_digitata_M_contig5694_2_1, L_digitata_M_contig6393_1_1, L_digitata_M_contig37376_1_1, L_digitata_M_contig71565_3_1, L_digitata_M_contig11243_1_1, L_digitata_M_contig142397_1_1, L_digitata_M_contig137363_1_1, L_digitata_M_contig11488_2_1, L_digitata_M_contig125503_1_1, L_digitata_M_contig100302_1_1, L_digitata_M_contig65281_1_1, L_digitata_M_contig29992_2_1, L_digitata_M_contig147659_2_1, L_digitata_M_contig50604_1_1, L_digitata_M_contig154238_1_1, L_digitata_M_contig112_3_1, L_digitata_M_contig148425_1_1, L_digitata_M_contig119718_1_1, L_digitata_M_contig46611_2_1, L_digitata_M_contig71565_1_1, L_digitata_M_contig57361_3_1, L_digitata_M_contig375_6_1, L_digitata_M_contig23902_2_1, L_digitata_M_contig112190_1_1, L_digitata_M_contig154395_1_1, L_digitata_M_contig120691_1_1, L_digitata_M_contig149883_1_1, L_digitata_M_contig375_9_1, L_digitata_M_contig4651_2_1, L_digitata_M_contig1129_2_1, L_digitata_M_contig110102_1_1, L_digitata_M_contig147659_1_1, L_digitata_M_contig46611_3_1, L_digitata_M_contig71565_2_1, L_digitata_M_contig1854_2_1, L_digitata_M_contig28153_2_1, L_digitata_M_contig142435_2_1, L_digitata_M_contig96134_1_1, L_digitata_M_contig17139_1_1, L_digitata_M_contig90576_1_1, L_digitata_M_contig74095_1_1, L_digitata_M_contig100921_3_1, L_digitata_M_contig71119_2_1, L_digitata_M_contig375_1_1, L_digitata_M_contig117285_2_1, L_digitata_M_contig100921_2_1, L_digitata_M_contig74311_1_1, L_digitata_M_contig928_10_1, L_digitata_M_contig110165_1_1, L_digitata_M_contig71863_1_1, L_digitata_M_contig110353_3_1, L_digitata_M_contig69472_1_1, L_digitata_M_contig92499_2_1, L_digitata_M_contig104453_1_1, L_digitata_M_contig119471_1_1, L_digitata_M_contig102701_1_1, L_digitata_M_contig109809_1_1, L_digitata_M_contig119718_2_1, L_digitata_M_contig148814_2_1, L_digitata_M_contig129663_1_1, L_digitata_M_contig143542_1_1, L_digitata_M_contig96278_1_1, L_digitata_M_contig155177_1_1, L_digitata_M_contig150754_1_1, L_digitata_M_contig147179_1_1, L_digitata_M_contig103681_1_1, L_digitata_M_contig141141_1_1, L_digitata_M_contig129388_1_1, L_digitata_M_contig132407_1_1, L_digitata_M_contig23161_2_1, L_digitata_M_contig139272_1_1, L_digitata_M_contig28287_2_1, L_digitata_M_contig152177_1_1, L_digitata_M_contig116513_1_1, L_digitata_M_contig106531_1_1, L_digitata_M_contig1807_4_1, L_digitata_M_contig2018_2_1, L_digitata_M_contig8013_2_1, L_digitata_M_contig41747_1_1, L_digitata_M_contig112968_1_1, L_digitata_M_contig79390_3_1, L_digitata_M_contig112839_1_1, L_digitata_M_contig42054_1_1, L_digitata_M_contig375_4_1, L_digitata_M_contig31713_1_1